A KEGG organism pathway
Organism: Actinomyces marmotae (Prokaryotes > Bacteria > Actinomycetota > Actinomyces)
Derived from the reference map by orthology, which does not show that the pathway is active here.

[Reaction sequence 1 (genes listed for only part of it)]
(1) Pyruvate => (R)-2-Methylmalate. Reaction R07399. No gene is listed for this step.
(2) (R)-2-Methylmalate <=> 2-Methylmaleate. (R)-2-Methylmalate <=> 2-Methylmaleate + H2O (R03896, EC 4.2.1.35). Catalysed by 3-isopropylmalate/(R)-2-methylmalate dehydratase large subunit: leuC (HPC72_06585); 3-isopropylmalate/(R)-2-methylmalate dehydratase small subunit: leuD (HPC72_06580).
(3) 2-Methylmaleate <=> D-erythro-3-Methylmalate. 2-Methylmaleate + H2O <=> D-erythro-3-Methylmalate (R03898, EC 4.2.1.35). Catalysed by 3-isopropylmalate/(R)-2-methylmalate dehydratase large subunit: leuC; 3-isopropylmalate/(R)-2-methylmalate dehydratase small subunit: leuD.
(4) D-erythro-3-Methylmalate <=> 2-Oxobutanoate. 2-Oxobutanoate + CO2 + NADH + H+ <=> D-erythro-3-Methylmalate + NAD+ (R00994, EC 1.1.1.85). Catalysed by 3-isopropylmalate dehydrogenase: HPC72_07180.

[Further reactions]
* Pyruvate => (S)-2-Acetolactate. (S)-2-Acetolactate + CO2 <=> 2 Pyruvate (R00226, EC 2.2.1.6). Catalysed by acetolactate synthase I/II/III large subunit: HPC72_07195; acetolactate synthase I/III small subunit: ilvN (HPC72_07190).
* Itaconate <=> Itaconyl-CoA. ATP + Itaconate + CoA <=> ADP + Orthophosphate + Itaconyl-CoA (R02404, EC 6.2.1.5). Catalysed by succinyl-CoA synthetase alpha subunit: sucD (HPC72_07685).

[Compounds on the reference map, across all species]
Pyruvate; Acetyl-CoA; L-Glutamate; 2-Oxoglutarate; Acetate; Glyoxylate; Propanoyl-CoA; 2-Oxobutanoate; cis-Aconitate; Itaconate; Itaconyl-CoA; 4-Methylene-L-glutamate; (R)-Acetoin; (3S)-Citramalyl-CoA; 4-Methylene-L-glutamine; Mesaconate; 2-Methylmaleate; trans-Aconitate; (R)-2-Methylmalate; (S)-2-Methylmalate; 2-Hydroxyglutarate; Propanoyl phosphate; L-threo-3-Methylaspartate; (S)-2-Acetolactate; L-erythro-3-Methylmalyl-CoA; 2-Methylfumaryl-CoA; L-threo-3-Methylmalate; Methyloxaloacetate; D-threo-3-Methylmalate; D-erythro-3-Methylmalate; Parapyruvate; 4-Hydroxy-4-methylglutamate; 4-Methylene-2-oxoglutarate; 4-Methyl-L-glutamate; 2-Hydroxyparaconate

This pathway is C5-Branched dibasic acid metabolism - Actinomyces marmotae.
KEGG pathway amam00660
Class: Metabolism > Carbohydrate metabolism

[Related pathways]
* Glycolysis / Gluconeogenesis; Citrate cycle (TCA cycle); Alanine, aspartate and glutamate metabolism; Valine, leucine and isoleucine biosynthesis; Pyruvate metabolism; Propanoate metabolism; Nicotinate and nicotinamide metabolism
